# alpha-Linolenic acid metabolism - Shewanella baltica OS195
KEGG pathway sbn00592
Organism: Shewanella baltica OS195 (Prokaryotes > Bacteria > other Gammaproteobacteria > Shewanella)
Genes are placed on KEGG's reference pathway by orthology. The organism may not use every step.
Class: Metabolism > Lipid metabolism

## Reactions
* 3-Oxo-OPC8-CoA => OPC6-CoA. OPC6-CoA + Acetyl-CoA <=> CoA + 3-Oxo-OPC8-CoA (R07891, EC 2.3.1.16). Catalysed by acetyl-CoA acyltransferase: Sbal195_0019, Sbal195_2856.
* 3-Oxo-OPC6-CoA => OPC4-CoA. OPC4-CoA + Acetyl-CoA <=> CoA + 3-Oxo-OPC6-CoA (R07895, EC 2.3.1.16). Catalysed by acetyl-CoA acyltransferase: Sbal195_0019, Sbal195_2856.
* 3-Oxo-OPC4-CoA => (+)-7-Isojasmonic acid CoA. (+)-7-Isojasmonic acid CoA + Acetyl-CoA <=> CoA + 3-Oxo-OPC4-CoA (R07899, EC 2.3.1.16). Catalysed by acetyl-CoA acyltransferase: Sbal195_0019, Sbal195_2856.
* Phosphatidylcholine => (9Z,12Z,15Z)-Octadecatrienoic acid. Phosphatidylcholine + H2O <=> 1-Acyl-sn-glycero-3-phosphocholine + (9Z,12Z,15Z)-Octadecatrienoic acid (R07859, EC 3.1.1.4). Catalysed by phospholipase A1/A2: Sbal195_0960.
* Phosphatidylcholine => (9Z,12Z,15Z)-Octadecatrienoic acid. Phosphatidylcholine + H2O <=> 2-Acyl-sn-glycero-3-phosphocholine + (9Z,12Z,15Z)-Octadecatrienoic acid (R07860, EC 3.1.1.32). Catalysed by phospholipase A1/A2: Sbal195_0960.
